Organism: Candidatus Phycorickettsia trachydisci, genome GCF_003015145.1 (Alphaproteobacteria); 2 of 8 orthologous groups of one pathway present.

- UbiE, Ubiquinone/menaquinone biosynthesis C-methylase UbiE/MenG (COG2226): phytr_RS01290 (WP_106874091.1, 250 aa), phytr_RS02170 (WP_106874256.1, 299 aa), phytr_RS04440 (WP_106874673.1, 235 aa)
- BirA2, Biotin-protein ligase (COG0340; EC 6.3.4.15): phytr_RS02110 (WP_106874245.1, 264 aa)
Not found in this genome: CypX (COG2124), BioW (COG1424), BioF (COG0156), BioA (COG0161), BioD (COG0132), BioB (COG0502)

Pathway or system: Biotin biosynthesis.
